EMBL GEMs Porphyromonas macacae DSM 20710 JCM 13914: Transport, Outer Membrane Porin
Organism: Porphyromonas macacae DSM 20710 JCM 13914
59 reactions and 3 genes.
The model file names no subsystems; reactions are grouped by the subsystem or pathway that their identifiers have in BiGG, VMH, KEGG or MetaCyc, so a group may be only a fragment of its pathway.

reaction | equation | compartment | EC | gene rule | PMID
23CAMPtex: 23cAMP transport via diffusion (extracellular to periplasm) | 2',3'-Cyclic AMP [extracellular space] <=> 2',3'-Cyclic AMP [periplasm] | several | - | - | -
23CCMPtex: 23cCMP transport via diffusion (extracellular to periplasm) | 2',3'-Cyclic CMP [extracellular space] <=> 2',3'-Cyclic CMP [periplasm] | several | - | - | -
23CGMPtex: 23cGMP transport via diffusion (extracellular to periplasm) | 2',3'-Cyclic GMP [extracellular space] <=> 2',3'-Cyclic GMP [periplasm] | several | - | - | -
23CUMPtex: 23cUMP transport via diffusion (extracellular to periplasm) | 2',3'-Cyclic UMP [extracellular space] <=> 2',3'-Cyclic UMP [periplasm] | several | - | - | -
3PEPTtex: LalaDgluMdap (tripeptide) transport via diffusion (extracellular to periplasm) | L-alanine-D-glutamate-meso-2,6-diaminoheptanedioate [extracellular space] <=> L-alanine-D-glutamate-meso-2,6-diaminoheptanedioate [periplasm] | several | - | - | -
ACACtex: Acetoacetate transport via diffusion (extracellular to periplasm) | Acetoacetate [extracellular space] <=> Acetoacetate [periplasm] | several | - | - | -
ACtex: Acetate transport via diffusion (extracellular to periplasm) | Acetate [extracellular space] <=> Acetate [periplasm] | several | - | WP_018360801.1 | -
ADEtex: Adenine transport via diffusion (extracellular to periplasm) | Adenine [extracellular space] <=> Adenine [periplasm] | several | - | - | -
ANHGMtex: GlcNAc-anhMurNAc transport via diffusion (extracellular to periplasm) | N-Acetyl-D-glucosamine(anhydrous)N-Acetylmuramic acid [extracellular space] <=> N-Acetyl-D-glucosamine(anhydrous)N-Acetylmuramic acid [periplasm] | several | - | - | -
BUTtex: Butyrate transport via diffusion (extracellular to periplasm) | Butyrate (n-C4:0) [extracellular space] <=> Butyrate (n-C4:0) [periplasm] | several | - | WP_018360801.1 | -
CA2tex: Calcium (Ca+2) transport via diffusion (extracellular to periplasm) | Calcium [extracellular space] <=> Calcium [periplasm] | several | 3.6.3.8 | WP_018360801.1 | -
CD2tex: Cadmium (Cd+2) transport via diffusion (extracellular to periplasm) | Cadmium [extracellular space] <=> Cadmium [periplasm] | several | - | WP_018360801.1 | -
CLtex: Chloride (Cl-1) transport via diffusion (extracellular to periplasm) | Chloride [extracellular space] <=> Chloride [periplasm] | several | - | WP_018360801.1 | -
CO2tex: CO2 transport via diffusion (extracellular to periplasm) | CO2 [extracellular space] <=> CO2 [periplasm] | several | - | WP_018360801.1 | -
COBALT2tex: Cobalt (Co+2) transport via diffusion (extracellular to periplasm) | Co2+ [extracellular space] <=> Co2+ [periplasm] | several | - | WP_018360801.1 | -
CU2tex: Copper (Cu+2) transport via diffusion (extracellular to periplasm) | Cu2+ [extracellular space] <=> Cu2+ [periplasm] | several | - | WP_018360801.1 | -
DARBtex: D-arabinose transport via diffusion (extracellular to periplasm) | D Arabinose [extracellular space] <=> D Arabinose [periplasm] | several | - | WP_018360703.1 | -
DGSNtex: Deoxyguanosine transport via diffusion (extracellular to periplasm) | Deoxyguanosine [extracellular space] <=> Deoxyguanosine [periplasm] | several | - | - | -
DINStex: Deoxyinosine transport via diffusion (extracellular to periplasm) | Deoxyinosine [extracellular space] <=> Deoxyinosine [periplasm] | several | - | - | -
ETOHtex: Ethanol transport via diffusion (extracellular to periplasm) | Ethanol [extracellular space] <=> Ethanol [periplasm] | several | - | WP_018360801.1 | -
FE2tex: Iron (II) transport via diffusion (extracellular to periplasm) | Fe2+ [extracellular space] <=> Fe2+ [periplasm] | several | - | WP_018360801.1 | -
FE3tex: Iron (III) transport via diffusion (extracellular to periplasm) | Fe3+ [extracellular space] <=> Fe3+ [periplasm] | several | - | WP_018360801.1 | -
FORtex: Formate transport via diffusion (extracellular to periplasm) | Formate [extracellular space] <=> Formate [periplasm] | several | - | WP_018360801.1 | -
FRUtex: D-fructose transport via diffusion (extracellular to periplasm) | D-Fructose [extracellular space] <=> D-Fructose [periplasm] | several | - | - | -
FUCtex: L-fucose transport via diffusion (extracellular to periplasm) | L-Fucose [extracellular space] <=> L-Fucose [periplasm] | several | - | - | -
G3PEtex: Glycero-3-phosphoethanolamine transport via diffusion (extracellular to periplasm) | Sn-Glycero-3-phosphoethanolamine [extracellular space] <=> Sn-Glycero-3-phosphoethanolamine [periplasm] | several | - | - | -
G3PGtex: Glycerophoglycerol transport via diffusion (extracellular to periplasm) | Glycerophosphoglycerol [extracellular space] <=> Glycerophosphoglycerol [periplasm] | several | - | - | -
GLCURtex: D-glucuronat transport via diffusion (extracellular to periplasm) | D-Glucuronate [extracellular space] <=> D-Glucuronate [periplasm] | several | - | WP_018360801.1 | -
GLNtex: L-glutamine transport via diffusion (extracellular to periplasm) | L-Glutamine [extracellular space] <=> L-Glutamine [periplasm] | several | - | - | -
GLYCtex: Glycerol transport via diffusion (extracellular to periplasm) | Glycerol [extracellular space] <=> Glycerol [periplasm] | several | - | WP_018360801.1 | -
H2Otex: H2O transport via diffusion (extracellular to periplasm) | H2O [extracellular space] <=> H2O [periplasm] | several | - | WP_018360347.1 or WP_018360801.1 (can also be spontaneous) | -
H2tex: Hydrogen transport via diffusion (extracellular to periplasm) | H2 [extracellular space] <=> H2 [periplasm] | several | - | WP_018360801.1 | -
Htex: Proton transport via diffusion (extracellular to periplasm) | H+ [extracellular space] <=> H+ [periplasm] | several | - | WP_018360801.1 | -
HYXNtex: Hypoxanthine transport via diffusion (extracellular to periplasm) | Hypoxanthine [extracellular space] <=> Hypoxanthine [periplasm] | several | - | WP_018360801.1 | -
ILEtex: L-isoleucine transport via diffusion (extracellular to periplasm) | L-Isoleucine [extracellular space] <=> L-Isoleucine [periplasm] | several | - | WP_018360801.1 | -
Ktex: Potassium transport via diffusion (extracellular to periplasm) | Potassium [extracellular space] <=> Potassium [periplasm] | several | - | WP_018360801.1 | -
LALALGLUtex: L-alanyl-L-glutamate transport via diffusion (extracellular to periplasm) | L-alanine-L-glutamate [extracellular space] <=> L-alanine-L-glutamate [periplasm] | several | - | - | -
LEUtex: L-leucine transport via diffusion (extracellular to periplasm) | L-Leucine [extracellular space] <=> L-Leucine [periplasm] | several | - | WP_018360801.1 | -
LYStex: L-lysine transport via diffusion (extracellular to periplasm) | L-Lysine [extracellular space] <=> L-Lysine [periplasm] | several | - | WP_018360801.1 | -
MELIBtex: Melibiose transport via diffusion (extracellular to periplasm) | Melibiose [extracellular space] <=> Melibiose [periplasm] | several | - | - | -
MEOHtex: Methanol transport via diffusion (extracellular to periplasm) | Methanol [extracellular space] <=> Methanol [periplasm] | several | - | WP_018360801.1 | -
MG2tex: Magnesium (Mg+2) transport via diffusion (extracellular to periplasm) | Magnesium [extracellular space] <=> Magnesium [periplasm] | several | - | WP_018360801.1 | -
N2Otex: Nitrious oxide transport via diffusion (extracellular to periplasm) | Nitrous oxide [extracellular space] <=> Nitrous oxide [periplasm] | several | - | - | -
NAtex: Sodium transport via diffusion (extracellular to periplasm) | Sodium [extracellular space] <=> Sodium [periplasm] | several | - | WP_018360801.1 | -
NH4tex: Ammonia transport via diffusion (extracellular to periplasm) | Ammonium [extracellular space] <=> Ammonium [periplasm] | several | - | WP_018360801.1 (can also be spontaneous) | -
NI2tex: Nickel transport via diffusion (extracellular to periplasm) | Nickel [extracellular space] <=> Nickel [periplasm] | several | - | WP_018360801.1 | -
NO2tex: Nitrite transport via diffusion (extracellular to periplasm) | Nitrite [extracellular space] <=> Nitrite [periplasm] | several | - | WP_018360801.1 | -
NO3tex: Nitrate transport via diffusion (extracellular to periplasm) | Nitrate [extracellular space] <=> Nitrate [periplasm] | several | - | WP_018360801.1 | -
PItex: Phosphate transport via diffusion (extracellular to periplasm) | Phosphate [extracellular space] <=> Phosphate [periplasm] | several | - | WP_018360801.1 | -
PPAtex: Propionate transport via diffusion | Propionate (n-C3:0) [extracellular space] <=> Propionate (n-C3:0) [periplasm] | several | - | WP_018360801.1 | -
PROGLYtex: L-Prolinylglycine transport via diffusion (extracellular to periplasm) | L-Prolinylglycine [extracellular space] <=> L-Prolinylglycine [periplasm] | several | - | - | -
PYRtex: Pyruvate transport via diffusion (extracellular to periplasm) | Pyruvate [extracellular space] <=> Pyruvate [periplasm] | several | - | WP_018360801.1 | -
RAFFtex: Raffinose transport transport via diffusion extracellular to periplasm | Raffinose [extracellular space] <=> Raffinose [periplasm] | several | - | WP_018360703.1 | -
SO4tex: Sulfate transport via diffusion (extracellular to periplasm) | Sulfate [extracellular space] <=> Sulfate [periplasm] | several | - | WP_018360801.1 | -
SUCCtex: Succinate transport via diffusion (extracellular to periplasm) | Succinate [extracellular space] <=> Succinate [periplasm] | several | - | - | -
TARTRDtex: D-tartrate transport via diffusion (extracellular to periplasm) | D-tartrate [extracellular space] <=> D-tartrate [periplasm] | several | - | - | -
THMDtex: Thymidine transport via diffusion (extracellular to periplasm) | Thymidine [extracellular space] <=> Thymidine [periplasm] | several | - | - | -
VALtex: L-valine transport via diffusion (extracellular to periplasm) | L-Valine [extracellular space] <=> L-Valine [periplasm] | several | - | WP_018360801.1 | -
XTSNtex: Xanthosine transport via diffusion (extracellular to periplasm) | Xanthosine [extracellular space] <=> Xanthosine [periplasm] | several | - | - | -